A KEGG organism pathway
Organism: Mycobacterium kansasii ATCC 12478 (Prokaryotes > Bacteria > Actinomycetota > Mycobacterium)
Derived from the reference map by orthology, which does not show that the pathway is active here.
Only part of this genome's gene assignments is listed here.

## Reaction sequence 1
1) Acetyl-CoA <=> Acetyl phosphate. Acetyl-CoA + Orthophosphate <=> CoA + Acetyl phosphate (R00230, EC 2.3.1.8). Catalysed by phosphate acetyltransferase: MKAN_17815.
2) Acetyl phosphate <=> Acetate. ATP + Acetate <=> ADP + Acetyl phosphate (R00315, EC 2.7.2.1). Catalysed by acetate kinase: MKAN_17820.

## Reaction sequence 2 (genes listed for only part of it)
1) Acetyl-CoA => Pyruvate. 2 Reduced ferredoxin + Acetyl-CoA + CO2 + 2 H+ <=> 2 Oxidized ferredoxin + Pyruvate + CoA (R01196, EC 1.2.7.1, 1.2.7.11). Catalysed by 2-oxoglutarate/2-oxoacid ferredoxin oxidoreductase subunit alpha: MKAN_05400; 2-oxoglutarate/2-oxoacid ferredoxin oxidoreductase subunit beta: MKAN_05395; pyruvate-ferredoxin/flavodoxin oxidoreductase: MKAN_03620. Alternatively: Pyruvate + CoA + Oxidized flavodoxin <=> Acetyl-CoA + CO2 + Reduced flavodoxin (R10866, EC 1.2.8.1). Catalysed by pyruvate-ferredoxin/flavodoxin oxidoreductase: MKAN_03620.
2) Pyruvate => Phosphoenolpyruvate. ATP + Pyruvate + H2O <=> AMP + Phosphoenolpyruvate + Orthophosphate (R00199, EC 2.7.9.2). Catalysed by pyruvate, water dikinase: MKAN_03630. Alternatively: ATP + Pyruvate + Orthophosphate <=> AMP + Phosphoenolpyruvate + Diphosphate (R00206, EC 2.7.9.1). Catalysed by pyruvate, orthophosphate dikinase: MKAN_07825.
3) Phosphoenolpyruvate => Oxaloacetate. Orthophosphate + Oxaloacetate <=> H2O + Phosphoenolpyruvate + CO2 (R00345, EC 4.1.1.31). Catalysed by phosphoenolpyruvate carboxylase: MKAN_26985.
Alternative to steps 2-3: Pyruvate => Oxaloacetate. ATP + Pyruvate + HCO3- <=> ADP + Orthophosphate + Oxaloacetate (R00344, EC 6.4.1.1). Catalysed by pyruvate carboxylase: MKAN_23730.
4) Oxaloacetate => (S)-Malate. (S)-Malate + NAD+ <=> Oxaloacetate + NADH + H+ (R00342, EC 1.1.1.37). Catalysed by malate dehydrogenase: MKAN_06865.
5) (S)-Malate <=> Fumarate. (S)-Malate <=> Fumarate + H2O (R01082, EC 4.2.1.2). Catalysed by fumarate hydratase, class II: MKAN_08025.
6) Fumarate <=> Succinate. Quinone + Succinate <=> Hydroquinone + Fumarate (R02164, EC 1.3.5.1). Catalysed by succinate dehydrogenase flavoprotein subunit: sdhA (MKAN_16810), MKAN_20750; succinate dehydrogenase iron-sulfur subunit: MKAN_16805, MKAN_20745.
7) Succinate => Succinyl-CoA. ATP + Succinate + CoA <=> ADP + Orthophosphate + Succinyl-CoA (R00405, EC 6.2.1.5). Catalysed by succinyl-CoA synthetase alpha subunit: MKAN_08980; succinyl-CoA synthetase beta subunit: MKAN_08985.
8) Succinyl-CoA => 2-Oxoglutarate. 2 Reduced ferredoxin + Succinyl-CoA + CO2 + 2 H+ <=> 2 Oxidized ferredoxin + 2-Oxoglutarate + CoA (R01197, EC 1.2.7.11, 1.2.7.3). Catalysed by 2-oxoglutarate/2-oxoacid ferredoxin oxidoreductase subunit alpha: MKAN_05400; 2-oxoglutarate/2-oxoacid ferredoxin oxidoreductase subunit beta: MKAN_05395.
9) 2-Oxoglutarate => Isocitrate. Isocitrate + NADP+ <=> 2-Oxoglutarate + CO2 + NADPH + H+ (R00267, EC 1.1.1.42). Catalysed by isocitrate dehydrogenase: MKAN_12150, MKAN_15310, MKAN_20610.
10) Isocitrate => cis-Aconitate. Isocitrate <=> cis-Aconitate + H2O (R01900, EC 4.2.1.3). Catalysed by aconitate hydratase: MKAN_27190.
11) cis-Aconitate => Citrate. Citrate <=> cis-Aconitate + H2O (R01325, EC 4.2.1.3). Catalysed by aconitate hydratase: MKAN_27190.
12) Citrate => (3S)-Citryl-CoA. Reaction R01322.
13) (3S)-Citryl-CoA => Oxaloacetate + Acetyl-CoA. Reaction R00354.

## Further reactions
(S)-Methylmalonyl-CoA => (R)-Methylmalonyl-CoA. (R)-Methylmalonyl-CoA <=> (S)-Methylmalonyl-CoA (R02765, EC 5.1.99.1). Catalysed by methylmalonyl-CoA/ethylmalonyl-CoA epimerase: MKAN_06270.
(R)-Methylmalonyl-CoA <=> Succinyl-CoA (R00833, EC 5.4.99.2). Catalysed by methylmalonyl-CoA mutase: MKAN_27345, MKAN_27350; methylmalonyl-CoA mutase, N-terminal domain: MKAN_10415; methylmalonyl-CoA mutase, C-terminal domain: MKAN_10410.
2-Methylfumaryl-CoA <=> 3-Methylfumaryl-CoA (R09283, EC 5.4.1.3). Catalysed by 2-methylfumaryl-CoA isomerase: MKAN_06110.
Acetoacetyl-CoA => Acetyl-CoA. 2 Acetyl-CoA <=> CoA + Acetoacetyl-CoA (R00238, EC 2.3.1.9). Catalysed by acetyl-CoA C-acetyltransferase: MKAN_00595, MKAN_06115, MKAN_06265, MKAN_08155, MKAN_09280, MKAN_09630, MKAN_11775, MKAN_11900, MKAN_12005, MKAN_16785.
10-Formyltetrahydrofolate => 5,10-Methenyltetrahydrofolate. 5,10-Methenyltetrahydrofolate + H2O <=> 10-Formyltetrahydrofolate + H+ (R01655, EC 3.5.4.9). Catalysed by methylenetetrahydrofolate dehydrogenase (NADP+) / methenyltetrahydrofolate cyclohydrolase: MKAN_20550.
5,10-Methenyltetrahydrofolate => 5,10-Methylenetetrahydrofolate. 5,10-Methylenetetrahydrofolate + NADP+ <=> 5,10-Methenyltetrahydrofolate + NADPH (R01220, EC 1.5.1.5). Catalysed by methylenetetrahydrofolate dehydrogenase (NADP+) / methenyltetrahydrofolate cyclohydrolase: MKAN_20550.
Acetate => Acetyl-CoA. ATP + Acetate + CoA <=> AMP + Diphosphate + Acetyl-CoA (R00235, EC 6.2.1.1). Catalysed by acetyl-CoA synthetase: MKAN_04185, MKAN_09980, MKAN_12780.

The pathway described above: Carbon fixation pathways in prokaryotes - Mycobacterium kansasii ATCC 12478
KEGG pathway mkn00720
Class: Metabolism > Energy metabolism

Carbon fixation is an important pathway for autotrophs living in various environments. Plants and cyanobacteria fix CO2 as organic compounds using solar energy mainly by the reductive pentose phosphate cycle (also called Calvin cycle, Calvin-Benson cycle, or Calvin-Benson-Bassham cycle). There are, at least, five additional carbon fixation pathways known to exist in autotrophic bacteria and archaea, which differ in reducing compounds, energy source, and oxygen sensitivity of enzymes. (i) The reductive citric acid cycle (Arnon-Buchanan cycle) is found in microaerophiles and anaerobes, such as green sulfur bacteria. In one complete turn of this cycle, four molecules of CO2 are fixed by the enzymes that are sensitive to oxygen, resulting in the production of one molecule of oxaloacetate, which is itself an intermediate of the cycle. (ii) The reductive acetyl-CoA pathway (Wood-Ljungdahl pathway) is found in strictly anaerobic bacteria and archaea (Proteobacteria, Planctomycetes, Spirochaetes, and Euryarchaeota), some of which are methane-forming. A bifunctional enzyme, carbon monoxide dehydrogenase/acetyl-CoA synthase, catalyzes the reactions from CO2 to CO and from CO2 to a methyl group, and then to generate acetyl-CoA. (iii) The 3-hydroxypropionate bicycle is found in some green non-sulphur bacteria of the family Chloroflexaceae. In one complete turn of this bicycle, three molecules of bicarbonate are converted into one molecule of pyruvate. In addition, this bicycle provides the secondary benefit of useful intermediates for biosynthesis: acetyl-CoA, glyoxylate, and succinyl-CoA. (iv) The hydroxypropionate-hydroxybutyrate cycle is found in aerobic Crenarchaeota, Acidianus, Metallosphaera, and Sulfolobales. Some of the intermediates and the carboxylation reactions are the same as in the 3-hydroxypropionate bicycle. One complete turn of this cycle generates two molecules of acetyl-CoA, one of which is reutilized in the the cycle and the other is removed for cell material biosynthesis. (v) The dicarboxylate-hydroxybutyrate cycle was named after its intermediates: succinate (a kind of dicarboxylate) and hydroxybutyrate. This cycle has been found only in Ignicoccus hospitals, a strictly anaerobic hyperthermophilic archaea. Recent genome study suggests that this cycle may exist in Desulfurococcales (to which Ignicoccus belongs) and Thermoproteales (a taxon close to the origin of archaea). The first half of the cycle, from acetyl-CoA to succinate-CoA, corresponds to the reductive citric acid cycle and the latter half of the cycle, from succinate-CoA to two molecules of acetyl-CoA, corresponds to the hydroxypropionate-hydroxybutyrate cycle.

## Modules complete in this genome
Phosphate acetyltransferase-acetate kinase pathway, acetyl-CoA => acetate (M00579)
